Organism: Flagellimonas lutimaris. Proteins placed by automatic annotation (unreviewed entries).

Member: molybdopterin adenylyltransferase (EC 2.7.7.75). Genes: D2V08_11285 (A0A3A1N6K8)
  molybdopterin + ATP + H(+) = adenylyl-molybdopterin + diphosphate [RHEA:31331]
Member: molybdopterin molybdotransferase (EC 2.10.1.1). Genes: D2V08_11295 (A0A3A1N8M7)
  adenylyl-molybdopterin + molybdate = Mo-molybdopterin + AMP + H(+) [RHEA:35047]
Member: GTP 3',8-cyclase (EC 4.1.99.22). Genes: moaA (D2V08_11290, A0A3A1NC19)
  GTP + AH2 + S-adenosyl-L-methionine = (8S)-3',8-cyclo-7,8-dihydroguanosine 5'-triphosphate + 5'-deoxyadenosine + L-methionine + A + H(+) [RHEA:49576]

Pathway: molybdopterin biosynthesis (cofactor biosynthesis) in Flagellimonas lutimaris.
